L-phenylalanine degradation in Struthio camelus australis

Class: Amino-acid degradation. Proteins placed by automatic annotation (unreviewed entries).

Sub-pathway: acetoacetate and fumarate from L-phenylalanine
Step 1 of 6: phenylalanine 4-monooxygenase (EC 1.14.16.1). Genes: N308_00463 (A0A093HQM4)
  (6R)-L-erythro-5,6,7,8-tetrahydrobiopterin + L-phenylalanine + O2 = (4aS,6R)-4a-hydroxy-L-erythro-5,6,7,8-tetrahydrobiopterin + L-tyrosine [RHEA:20273]
Step 2 of 6: tyrosine transaminase (EC 2.6.1.5); aromatic-amino-acid transaminase (EC 2.6.1.57). Genes: N308_13392 (A0A093I8N0)
  L-tyrosine + 2-oxoglutarate = 3-(4-hydroxyphenyl)pyruvate + L-glutamate [RHEA:15093]
Step 4 of 6: homogentisate 1,2-dioxygenase (EC 1.13.11.5). Genes: N308_00058 (A0A093H6B9)
  homogentisate + O2 = 4-maleylacetoacetate + H(+) [RHEA:15449]
Step 5 of 6: maleylacetoacetate isomerase (EC 5.2.1.2); glutathione transferase (EC 2.5.1.18). Genes: N308_15169 (A0A093HGC4)
  4-maleylacetoacetate = 4-fumarylacetoacetate [RHEA:14817]
  RX + glutathione = an S-substituted glutathione + a halide anion + H(+) [RHEA:16437]
Step 6 of 6: fumarylacetoacetase (EC 3.7.1.2). Genes: N308_02678 (A0A093I057)
  4-fumarylacetoacetate + H2O = acetoacetate + fumarate + H(+) [RHEA:10244]
